Phospholipid metabolism in Candidatus Methylomirabilis lanthanidiphila

Class: Lipid metabolism. Proteins placed by automatic annotation (unreviewed entries).

Member: acyl phosphate:glycerol-3-phosphate acyltransferase (EC 2.3.1.275). Genes: plsY (MELA_00220, A0A564ZGU0)
  an acyl phosphate + sn-glycerol 3-phosphate = a 1-acyl-sn-glycero-3-phosphate + phosphate [RHEA:34075]
Member: phosphate acyltransferase (EC 2.3.1.274). Genes: plsX (MELA_00708, A0A564ZHE0)
  a fatty acyl-[ACP] + phosphate = an acyl phosphate + holo-[ACP] [RHEA:42292]
